Organism: Quercus lobata
Source: ValleyoakCyc enzyme list, placed on PMN pathways by enzyme name (computationally predicted pathway/genome database)

Steps:
1. a [glycerolipid]-palmitate + dioxygen + 2 reduced ferredoxin [iron-sulfur] cluster + 2 H+ => a [glycerolipid]-(7Z)-hexadecenoate + 2 H2O + 2 oxidized ferredoxin [iron-sulfur] cluster (EC 1.14.19.42)
   enzyme: palmitoyl-lipid 7-desaturase, encoded by QL05P029827, QL05P029855, QL05P029874, QL05P029900
2. a [glycerolipid]-(7Z)-hexadecenoate + 2 reduced ferredoxin [iron-sulfur] cluster + dioxygen + 2 H+ => a [glycerolipid]-(7Z,10Z)-hexadecadienoate + 2 oxidized ferredoxin [iron-sulfur] cluster + 2 H2O (EC 1.14.19.23)
   no enzyme is linked to this step in the database
3. a [glycerolipid]-(7Z,10Z)-hexadecadienoate + dioxygen + 2 reduced ferredoxin [iron-sulfur] cluster + 2 H+ => a [glycerolipid]-(7Z,10Z,13Z)-hexadecatrienoate + 2 H2O + 2 oxidized ferredoxin [iron-sulfur] cluster (EC 1.14.19.35)
   enzyme: (7Z,10Z)-hexadecadienoyl-lipid 13-desaturase, encoded by QL07P035277, QL10P051489, QL93P0330_0029

Genes (7): QL05P029827, QL05P029855, QL05P029874, QL05P029900, FAD8, QL10P051489, QL93P0330_0029

The pathway described above is: (7Z,10Z,13Z)-hexadecatrienoate biosynthesis

Identifier: PWY-7590
Pathway class: Polyunsaturated Fatty Acid Biosynthesis
Evidence in the reference record: computational

Summary (from the reference record of this pathway):
Plants that accumulate (7Z,10Z,13Z)-hexadeca-7,10,13-trienoate are termed 16:3 plants and include Brassica napus (rape), Spinacia oleracea (spinach), and Arabidopsis thaliana. In these plants, (7Z,10Z,13Z)-hexadeca-7,10,13-trienoate is the second-most-abundant fatty acid after α-linolenate, and can comprise up to 30% of the total fatty acid [PMID 3741384]. This polyunsaturated fatty acid is confined to the sn-2 position of monogalactosyldiacylglycerol (MGDG) and is a functional component of thylakoid membranes. (7Z,10Z,13Z)-Hexadecatrienoate is produced from palmitate which is incorporated into the lipid in a three-step desaturation pathway. The three desaturation reactions are catalyzed sequentially by ADS3, FAD6 [PMID 15377388], and FAD7 [PMID 8226956] or FAD8 [PMID 12232435].
